MapMan bin: Protein homeostasis > ubiquitin-proteasome system > 26S proteasome > 20S core particle > beta-type components > component beta type-1
Species: Capsicum annuum
Database: MapMan bin assignment (PLAZA 5.0)
Identifier: 19.2.5.1.2.1
Parent bin: Protein homeostasis > ubiquitin-proteasome system > 26S proteasome > 20S core particle > beta-type components

Genes assigned to this bin (2):
- CAN.G106.10
- CAN.G228.7
